Membrane Metabolism in Desulfuromonas acetexigens
Subsystem of EMBL GEMs Desulfuromonas acetexigens, a genome-scale metabolic model of Desulfuromonas acetexigens. It holds 9 reactions and 3 genes.
The model file names no subsystems; reactions are grouped by the subsystem or pathway that their identifiers have in BiGG, VMH, KEGG or MetaCyc, so a group may be only a fragment of its pathway.

reaction | equation | compartment | EC | gene rule | PMID
FASm220 | 3 H+ + (S)-Methylmalonyl-CoA + 2 NADPH + Arachidic acid => CO2 + CoA + H2O + 2 NADP+ + Methyl behenic acid | cytosol | - | WP_092056725.1 | -
FASm240 | 3 H+ + (S)-Methylmalonyl-CoA + 2 NADPH + Methyl behenic acid => CO2 + CoA + H2O + 2 NADP+ + Dimethyl lignoceric acid | cytosol | - | WP_092056725.1 | -
FASm260 | 3 H+ + (S)-Methylmalonyl-CoA + 2 NADPH + Dimethyl lignoceric acid => CO2 + CoA + H2O + 2 NADP+ + Tri-methyl hexacosanoate | cytosol | - | WP_092056725.1 | -
FASm280 | 3 H+ + (S)-Methylmalonyl-CoA + 2 NADPH + Tri-methyl hexacosanoate => CO2 + CoA + H2O + 2 NADP+ + Tetra-methyl octacosanoate | cytosol | - | WP_092056725.1 | -
PDIMAS | 2 H+ + 2 Tetra-methyl octacosanoate + Phthiocerol A => 2 H2O + Phthiocerol dimycocerosate A (Mtb) | cytosol | - | - | -
PREPTHS | 14 H+ + 2 Malonyl-CoA + 2 (S)-Methylmalonyl-CoA + 10 NADPH + Eicosanoyl-ACP (n-C20:0) => 2 CO2 + 4 CoA + 5 H2O + 10 NADP+ + Phthiocerol precursor bound ACP | cytosol | - | WP_092054463.1 and WP_092056725.1 and WP_092056726.1 | -
PREPHACPH | H2O + Phthiocerol precursor bound ACP => Acyl carrier protein + H+ + Phthiocerol precursor | cytosol | - | - | -
PHTHDLS | H+ + Phthiocerol precursor => CO2 + Phthiodolone | cytosol | - | - | -
PHTHS | S-Adenosyl-L-methionine + NADPH + Phthiodolone => S-Adenosyl-L-homocysteine + NADP+ + Phthiocerol A | cytosol | - | - | -

Genes: WP_092056725.1, WP_092054463.1, WP_092056726.1